Fatty acids biosynthesis in Sutcliffiella cohnii DSM 6307

Genome GCF_002250055.1 (Bacilli); 14 of 15 orthologous groups present.

- AccA, Acetyl-CoA carboxylase alpha subunit (COG0825; EC 6.4.1.2): BC6307_RS16875 (WP_066420126.1, 334 aa)
- AccB, Biotin carboxyl carrier protein (COG0511): BC6307_RS14710 (WP_066412943.1, 166 aa)
- AccD, Acetyl-CoA carboxylase beta subunit (COG0777; EC 6.4.1.2): BC6307_RS16880 (WP_066420125.1, 287 aa)
- FabD, Malonyl CoA-acyl carrier protein transacylase (COG0331; EC 2.3.1.39): BC6307_RS12795 (WP_066417678.1, 314 aa)
- FabH, 3-oxoacyl-[acyl-carrier-protein] synthase III (COG0332; EC 2.3.1.41;EC 2.3.1.180): BC6307_RS04180 (WP_084380679.1, 336 aa), BC6307_RS04470 (WP_066416663.1, 310 aa), BC6307_RS06155 (WP_084380071.1, 333 aa)
- FabG, 3-oxoacyl-[acyl-carrier-protein] reductase (COG1028; EC 1.1.1.100): BC6307_RS00505 (WP_066420709.1, 249 aa), BC6307_RS01190 (WP_066420565.1, 256 aa), BC6307_RS04190 (WP_066420225.1, 246 aa), BC6307_RS04370 (WP_066420086.1, 289 aa), BC6307_RS06020 (WP_066410870.1, 246 aa), BC6307_RS06255 (WP_066410682.1, 302 aa), BC6307_RS06855 (WP_066415915.1, 249 aa), BC6307_RS06860 (WP_157729277.1, 255 aa), BC6307_RS08355 (WP_066411924.1, 256 aa), BC6307_RS09450 (WP_066412672.1, 261 aa), BC6307_RS09530 (WP_066412704.1, 246 aa), BC6307_RS09925 (WP_066413662.1, 252 aa), BC6307_RS12325 (WP_066419628.1, 238 aa), BC6307_RS12790 (WP_066417676.1, 246 aa), BC6307_RS14970 (WP_174522373.1, 310 aa), BC6307_RS14980 (WP_066416474.1, 257 aa), BC6307_RS16940 (WP_066421370.1, 253 aa), BC6307_RS17405 (WP_066419028.1, 258 aa), BC6307_RS18360 (WP_066412252.1, 259 aa), BC6307_RS18960 (WP_066417822.1, 251 aa), BC6307_RS19060 (WP_066417866.1, 245 aa), BC6307_RS20660 (WP_066417955.1, 249 aa), BC6307_RS25340 (WP_235858170.1, 51 aa)
- FabA, 3-hydroxymyristoyl/3-hydroxydecanoyl-[acyl carrier protein] dehydratase (COG0764; EC 4.2.1.59): BC6307_RS21455 (WP_066419435.1, 142 aa)
- FabI, Enoyl-[acyl-carrier-protein] reductase (COG0623; EC 1.3.1.9): BC6307_RS04045 (WP_066420545.1, 259 aa)
- FabB, 3-oxoacyl-[acyl-carrier-protein] synthase (COG0304; EC 2.3.1.41): BC6307_RS04475 (WP_066416662.1, 411 aa), BC6307_RS06050 (WP_066410754.1, 411 aa)
- PaaJ, Acetyl-CoA acetyltransferase (COG0183; EC 2.3.1.9): BC6307_RS04140 (WP_066421273.1, 390 aa), BC6307_RS11130 (WP_066421616.1, 400 aa), BC6307_RS14120 (WP_066414525.1, 394 aa), BC6307_RS18885 (WP_066420642.1, 392 aa), BC6307_RS22190 (WP_066420530.1, 394 aa)
- FadB, 3-hydroxyacyl-CoA dehydrogenase (COG1250; EC 1.1.1.35): BC6307_RS06310 (WP_174522349.1, 310 aa), BC6307_RS11125 (WP_066421615.1, 285 aa), BC6307_RS18890 (WP_066420636.1, 794 aa), BC6307_RS22180 (WP_066420533.1, 283 aa)
- CaiD, Enoyl-CoA hydratase/carnithine racemase (COG1024; EC 4.2.1.17;EC 4.2.1.149): BC6307_RS03885 (WP_066419158.1, 258 aa), BC6307_RS04075 (WP_066420551.1, 259 aa), BC6307_RS11110 (WP_066421603.1, 259 aa), BC6307_RS11115 (WP_066421606.1, 257 aa), BC6307_RS13170 (WP_066420987.1, 256 aa), BC6307_RS16615 (WP_066415431.1, 257 aa), BC6307_RS18890 (WP_066420636.1, 794 aa)
- CaiA, Acyl-CoA dehydrogenase (COG1960; EC 1.3.99.-): BC6307_RS01835 (WP_066417027.1, 537 aa), BC6307_RS02620 (WP_066420319.1, 385 aa), BC6307_RS15565 (WP_066418702.1, 379 aa), BC6307_RS18880 (WP_066420637.1, 594 aa), BC6307_RS22170 (WP_066420537.1, 379 aa), BC6307_RS22175 (WP_066420535.1, 379 aa)
- AcpP, Acyl carrier protein (COG0236): BC6307_RS12785 (WP_066417674.1, 77 aa)
Not found in this genome: AccC (COG0439)
